Siroheme biosynthesis in Micromonospora echinaurantiaca

Class: Porphyrin-containing compound metabolism. Proteins placed by automatic annotation (unreviewed entries).

Sub-pathway: sirohydrochlorin from precorrin-2
Step 1 of 1: precorrin-2 dehydrogenase (EC 1.3.1.76). Genes: GA0070609_0531 (A0A1C5GWM0)
  precorrin-2 + NAD(+) = sirohydrochlorin + NADH + 2 H(+) [RHEA:15613]
